One subsystem of Gut microbiome atlas model msp_0693, a genome-scale metabolic model of unclassified Lachnoclostridium (metagenomic species pangenome msp_0693): 6 reactions.
The model file names no subsystems; reactions are grouped by the subsystem or pathway that their identifiers have in BiGG, VMH, KEGG or MetaCyc, so a group may be only a fragment of its pathway.

reaction | equation | compartment | EC | gene rule | PMID
ATP:pyridoxal 5'-phosphotransferase | ATP + Pyridoxal => ADP + Pyridoxal phosphate | cytosol | 2.7.1.35 | - | -
ATP:pyridoxal 5'-phosphotransferase | ATP + Pyridoxol => ADP + Pyridoxine phosphate | cytosol | 2.7.1.35 | - | -
ATP:pyridoxal 5'-phosphotransferase | ATP + PM => ADP + Pyridoxamine phosphate | cytosol | 2.7.1.35 | - | -
O-Phospho-4-hydroxy-L-threonine:2-oxoglutarate aminotransferase | 2-Oxoglutarate + 4-(Phosphonooxy)-threonine <=> L-Glutamate + 2-Oxo-3-hydroxy-4-phosphobutanoate | cytosol | 2.6.1.52 | - | -
NAD-dependent threonine 4-phosphate dehydrogenase | NAD + 4-(Phosphonooxy)-threonine <=> NADH + H+ + 2-Amino-3-oxo-4-phosphonooxybutyrate | cytosol | 1.1.1.262 | - | -
rxn05116 | H+ + 2-Amino-3-oxo-4-phosphonooxybutyrate => CO2 + 3-Amino-2-oxopropyl phosphate | cytosol | - | - | -

Subsystem: Vitamin B6 metabolism